Cell Envelope Biosynthesis in Streptococcus henryi DSM 19005
Subsystem of EMBL GEMs Streptococcus henryi DSM 19005, a genome-scale metabolic model of Streptococcus henryi DSM 19005. It holds 99 reactions and 33 genes.
The model file names no subsystems; reactions are grouped by the subsystem or pathway that their identifiers have in BiGG, VMH, KEGG or MetaCyc, so a group may be only a fragment of its pathway.

1. 3-oxoacyl-[acyl-carrier-protein] reductase (n-C4:0), EC 1.1.1.100
   Acetoacetyl-ACP + H+ + NADPH ⇌ (3R)-3-Hydroxyacyl-[acyl-carrier protein] + NADP+  (cytosol)
   Genes: WP_018163775.1 or WP_018165330.1

2. 3-hydroxyacyl-[acyl-carrier-protein] dehydratase (n-C4:0), EC 4.2.1.58
   (3R)-3-Hydroxyacyl-[acyl-carrier protein] → But-2-enoyl-[acyl-carrier protein] + H2O  (cytosol)
   Genes: WP_018163778.1

3. Enoyl-[acyl-carrier-protein] reductase (NADH) (n-C4:0), EC 2.3.1.-
   But-2-enoyl-[acyl-carrier protein] + H+ + NADH → Butyryl-ACP (n-C4:0ACP) + NAD+  (cytosol)
   Genes: WP_018163773.1

4. 3-oxoacyl-[acyl-carrier-protein] synthase (n-C6:0), EC 2.3.1.86
   Butyryl-ACP (n-C4:0ACP) + H+ + Malonyl-[acyl-carrier protein] → 3-Oxohexanoyl-[acyl-carrier protein] + Acyl carrier protein + CO2  (cytosol)
   Genes: WP_018163771.1 or WP_018163776.1

5. 3-oxoacyl-[acyl-carrier-protein] reductase (n-C6:0), EC 2.3.1.86
   3-Oxohexanoyl-[acyl-carrier protein] + H+ + NADPH ⇌ (R)-3-Hydroxyhexanoyl-[acyl-carrier protein] + NADP+  (cytosol)
   Genes: WP_018163775.1 or WP_018165330.1

6. 3-hydroxyacyl-[acyl-carrier-protein] dehydratase (n-C6:0), EC 4.2.1.59
   (R)-3-Hydroxyhexanoyl-[acyl-carrier protein] → H2O + Trans-Hex-2-enoyl-[acyl-carrier protein]  (cytosol)
   Genes: WP_018163778.1

7. Enoyl-[acyl-carrier-protein] reductase (NADH) (n-C6:0), EC 2.3.1.-
   H+ + NADH + Trans-Hex-2-enoyl-[acyl-carrier protein] → Hexanoyl-ACP (n-C6:0ACP) + NAD+  (cytosol)
   Genes: WP_018163773.1

8. 3-oxoacyl-[acyl-carrier-protein] synthase (n-C8:0), EC 2.3.1.86
   H+ + Hexanoyl-ACP (n-C6:0ACP) + Malonyl-[acyl-carrier protein] → 3-Oxooctanoyl-[acyl-carrier protein] + Acyl carrier protein + CO2  (cytosol)
   Genes: WP_018163771.1 or WP_018163776.1

9. 3-oxoacyl-[acyl-carrier-protein] reductase (n-C8:0), EC 2.3.1.86
   3-Oxooctanoyl-[acyl-carrier protein] + H+ + NADPH ⇌ (R)-3-Hydroxyoctanoyl-[acyl-carrier protein] + NADP+  (cytosol)
   Genes: WP_018163775.1 or WP_018165330.1

10. 3-hydroxyacyl-[acyl-carrier-protein] dehydratase (n-C8:0), EC 4.2.1.59
   (R)-3-Hydroxyoctanoyl-[acyl-carrier protein] → H2O + Trans-Oct-2-enoyl-[acyl-carrier protein]  (cytosol)
   Genes: WP_018163778.1

11. Enoyl-[acyl-carrier-protein] reductase (NADH) (n-C8:0), EC 2.3.1.-
   H+ + NADH + Trans-Oct-2-enoyl-[acyl-carrier protein] → NAD+ + Octanoyl-ACP (n-C8:0ACP)  (cytosol)
   Genes: WP_018163773.1

12. 3-oxoacyl-[acyl-carrier-protein] synthase (n-C10:0), EC 2.3.1.86
   H+ + Malonyl-[acyl-carrier protein] + Octanoyl-ACP (n-C8:0ACP) → 3-Oxodecanoyl-[acyl-carrier protein] + Acyl carrier protein + CO2  (cytosol)
   Genes: WP_018163771.1 or WP_018163776.1

13. 3-oxoacyl-[acyl-carrier-protein] reductase (n-C10:0), EC 2.3.1.86
   3-Oxodecanoyl-[acyl-carrier protein] + H+ + NADPH ⇌ (R)-3-Hydroxydecanoyl-[acyl-carrier protein] + NADP+  (cytosol)
   Genes: WP_018163775.1 or WP_018165330.1

14. 3-hydroxyacyl-[acyl-carrier-protein] dehydratase (n-C10:0), EC 4.2.1.59
   (R)-3-Hydroxydecanoyl-[acyl-carrier protein] → H2O + Trans-Dec-2-enoyl-[acyl-carrier protein]  (cytosol)
   Genes: WP_018163778.1

15. Enoyl-[acyl-carrier-protein] reductase (NADH) (n-C10:0), EC 2.3.1.-
   H+ + NADH + Trans-Dec-2-enoyl-[acyl-carrier protein] → Decanoyl-ACP (n-C10:0ACP) + NAD+  (cytosol)
   Genes: WP_018163773.1

16. 3-oxoacyl-[acyl-carrier-protein] synthase (n-C12:0), EC 2.3.1.86
   Decanoyl-ACP (n-C10:0ACP) + H+ + Malonyl-[acyl-carrier protein] → 3-Oxododecanoyl-[acyl-carrier protein] + Acyl carrier protein + CO2  (cytosol)
   Genes: WP_018163771.1 or WP_018163776.1

17. 3-oxoacyl-[acyl-carrier-protein] reductase (n-C12:0), EC 2.3.1.86
   3-Oxododecanoyl-[acyl-carrier protein] + H+ + NADPH ⇌ (R)-3-Hydroxydodecanoyl-[acyl-carrier protein] + NADP+  (cytosol)
   Genes: WP_018163775.1 or WP_018165330.1

18. 3-hydroxyacyl-[acyl-carrier-protein] dehydratase (n-C12:0), EC 4.2.1.59
   (R)-3-Hydroxydodecanoyl-[acyl-carrier protein] → H2O + Trans-Dodec-2-enoyl-[acyl-carrier protein]  (cytosol)
   Genes: WP_018163778.1

19. Enoyl-[acyl-carrier-protein] reductase (NADH) (n-C12:0), EC 2.3.1.-
   H+ + NADH + Trans-Dodec-2-enoyl-[acyl-carrier protein] → Dodecanoyl-ACP (n-C12:0ACP) + NAD+  (cytosol)
   Genes: WP_018163773.1

20. 3-oxoacyl-[acyl-carrier-protein] synthase (n-C14:0), EC 2.3.1.86
   Dodecanoyl-ACP (n-C12:0ACP) + H+ + Malonyl-[acyl-carrier protein] → 3-Oxotetradecanoyl-[acyl-carrier protein] + Acyl carrier protein + CO2  (cytosol)
   Genes: WP_018163771.1 or WP_018163776.1

21. 3-oxoacyl-[acyl-carrier-protein] reductase (n-C14:0), EC 2.3.1.86
   3-Oxotetradecanoyl-[acyl-carrier protein] + H+ + NADPH ⇌ (R)-3-Hydroxytetradecanoyl-[acyl-carrier protein] + NADP+  (cytosol)
   Genes: WP_018163775.1 or WP_018165330.1

22. 3-hydroxyacyl-[acyl-carrier-protein] dehydratase (n-C14:0), EC 4.2.1.59
   (R)-3-Hydroxytetradecanoyl-[acyl-carrier protein] → H2O + Trans-Tetradec-2-enoyl-[acyl-carrier protein]  (cytosol)
   Genes: WP_018163778.1

23. Enoyl-[acyl-carrier-protein] reductase (NADH) (n-C14:0), EC 2.3.1.-
   H+ + NADH + Trans-Tetradec-2-enoyl-[acyl-carrier protein] → Myristoyl-ACP (n-C14:0ACP) + NAD+  (cytosol)
   Genes: WP_018163773.1

24. 3-oxoacyl-[acyl-carrier-protein] synthase (n-C16:0), EC 2.3.1.86
   H+ + Malonyl-[acyl-carrier protein] + Myristoyl-ACP (n-C14:0ACP) → 3-Oxohexadecanoyl-[acyl-carrier protein] + Acyl carrier protein + CO2  (cytosol)
   Genes: WP_018163771.1 or WP_018163776.1

25. 3-oxoacyl-[acyl-carrier-protein] reductase (n-C16:0), EC 2.3.1.86
   3-Oxohexadecanoyl-[acyl-carrier protein] + H+ + NADPH ⇌ R-3-hydroxypalmitoyl-[acyl-carrier protein] + NADP+  (cytosol)
   Genes: WP_018163775.1 or WP_018165330.1

26. 3-hydroxyacyl-[acyl-carrier-protein] dehydratase (n-C16:0), EC 4.2.1.59
   R-3-hydroxypalmitoyl-[acyl-carrier protein] → H2O + Trans-Hexadec-2-enoyl-[acyl-carrier protein]  (cytosol)
   Genes: WP_018163778.1

27. Enoyl-[acyl-carrier-protein] reductase (NADH) (n-C16:0), EC 1.3.1.9
   H+ + NADH + Trans-Hexadec-2-enoyl-[acyl-carrier protein] → NAD+ + Palmitoyl-ACP (n-C16:0ACP)  (cytosol)
   Genes: WP_018163773.1

28. 3-oxoacyl-[acyl-carrier-protein] synthase (n-C18:0), EC 2.3.1.41
   H+ + Malonyl-[acyl-carrier protein] + Palmitoyl-ACP (n-C16:0ACP) → 3-Oxooctadecanoyl-[acyl-carrier protein] + Acyl carrier protein + CO2  (cytosol)
   Genes: WP_018163771.1 or WP_018163776.1

29. 3-oxoacyl-[acyl-carrier-protein] reductase (n-C18:0), EC 1.1.1.100
   3-Oxooctadecanoyl-[acyl-carrier protein] + H+ + NADPH ⇌ (R)-3-Hydroxyoctadecanoyl-[acyl-carrier protein] + NADP+  (cytosol)
   Genes: WP_018163775.1 or WP_018165330.1

30. 3-hydroxyacyl-[acyl-carrier-protein] dehydratase (n-C18:0), EC 4.2.1.61
   (R)-3-Hydroxyoctadecanoyl-[acyl-carrier protein] → H2O + Trans-octadec-2-enoyl-[acyl-carrier protein]  (cytosol)
   Genes: WP_018163778.1

31. Enoyl-[acyl-carrier-protein] reductase (NADH) (n-C18:0), EC 1.3.1.9
   H+ + NADH + Trans-octadec-2-enoyl-[acyl-carrier protein] → NAD+ + Octadecanoyl-ACP (n-C18:0ACP)  (cytosol)
   Genes: WP_018163773.1

32. Acyl-[acyl-carrier-protein] synthetase (n-C14:0), EC 6.2.1.20
   Acyl carrier protein + ATP + Tetradecanoate (n-C14:0) → AMP + Myristoyl-ACP (n-C14:0ACP) + Diphosphate  (cytosol)

33. Acyl-[acyl-carrier-protein] synthetase  (n-C14:1), EC 6.2.1.20
   Acyl carrier protein + ATP + Tetradecenoate (n-C14:1) → AMP + Diphosphate + Cis-tetradec-7-enoyl-[acyl-carrier protein] (n-C14:1)  (cytosol)

34. 3-oxoacyl-[acyl-carrier-protein] synthase (n-C16:1), EC 2.3.1.41
   H+ + Malonyl-[acyl-carrier protein] + Cis-tetradec-7-enoyl-[acyl-carrier protein] (n-C14:1) → 3-oxo-cis-palm-9-eoyl-[acyl-carrier protein] + Acyl carrier protein + CO2  (cytosol)
   Genes: WP_018163771.1 or WP_018163776.1

35. 3-oxoacyl-[acyl-carrier-protein] reductase (n-C16:1), EC 1.1.1.100
   3-oxo-cis-palm-9-eoyl-[acyl-carrier protein] + H+ + NADPH → (R)-3-hydroxy-cis-palm-9-eoyl-[acyl-carrier protein] + NADP+  (cytosol)
   Genes: WP_018163775.1 or WP_018165330.1

36. 3-hydroxyacyl-[acyl-carrier-protein] dehydratase (n-C16:1), EC 4.2.1.61
   (R)-3-hydroxy-cis-palm-9-eoyl-[acyl-carrier protein] → H2O + Trans-3-cis-9-palmitoleoyl-[acyl-carrier protein]  (cytosol)
   Genes: WP_018163778.1

37. Enoyl-[acyl-carrier-protein] reductase (NADH) (n-C16:1), EC 1.3.1.9
   H+ + NADH + Trans-3-cis-9-palmitoleoyl-[acyl-carrier protein] → Cis-hexadec-9-enoyl-[acyl-carrier protein] (n-C16:1) + NAD+  (cytosol)
   Genes: WP_018163773.1

38. 3-oxoacyl-[acyl-carrier-protein] synthase (n-C18:1), EC 2.3.1.179
   H+ + Cis-hexadec-9-enoyl-[acyl-carrier protein] (n-C16:1) + Malonyl-[acyl-carrier protein] → 3-oxo-cis-vacc-11-enoyl-[acyl-carrier protein] + Acyl carrier protein + CO2  (cytosol)
   Genes: WP_018163771.1 or WP_018163776.1

39. 3-oxoacyl-[acyl-carrier-protein] reductase (n-C18:1), EC 1.1.1.100
   3-oxo-cis-vacc-11-enoyl-[acyl-carrier protein] + H+ + NADPH → (R)-3-hydroxy-cis-vacc-11-enoyl-[acyl-carrier protein] + NADP+  (cytosol)
   Genes: WP_018163775.1 or WP_018165330.1

40. 3-hydroxyacyl-[acyl-carrier-protein] dehydratase (n-C18:1), EC 4.2.1.61
   (R)-3-hydroxy-cis-vacc-11-enoyl-[acyl-carrier protein] → H2O + Trans-3-cis-11-vacceoyl-[acyl-carrier protein]  (cytosol)
   Genes: WP_018163778.1

41. Enoyl-[acyl-carrier-protein] reductase (NADH) (n-C18:1), EC 1.3.1.9
   H+ + NADH + Trans-3-cis-11-vacceoyl-[acyl-carrier protein] → NAD+ + Cis-octadec-11-enoyl-[acyl-carrier protein] (n-C18:1)  (cytosol)
   Genes: WP_018163773.1

42. Acyl-[acyl-carrier-protein] synthetase  (n-C16:0), EC 6.2.1.20
   Acyl carrier protein + ATP + Hexadecanoate (n-C16:0) → AMP + Palmitoyl-ACP (n-C16:0ACP) + Diphosphate  (cytosol)

43. Acyl-[acyl-carrier-protein] synthetase  (n-C16:1)
   Acyl carrier protein + ATP + Hexadecenoate (n-C16:1) → AMP + Cis-hexadec-9-enoyl-[acyl-carrier protein] (n-C16:1) + Diphosphate  (cytosol)

44. Acyl-[acyl-carrier-protein] synthetase  (n-C18:0), EC 6.2.1.20
   Acyl carrier protein + ATP + Octadecanoate (n-C18:0) → AMP + Octadecanoyl-ACP (n-C18:0ACP) + Diphosphate  (cytosol)

45. Acyl-[acyl-carrier-protein] synthetase  (n-C12:0), EC 6.2.1.
   Acyl carrier protein + ATP + Dodecanoate (n-C12:0) → AMP + Dodecanoyl-ACP (n-C12:0ACP) + Diphosphate  (cytosol)

46. Trans-2-decenoyl-ACP isomerase
   Trans-Dec-2-enoyl-[acyl-carrier protein] ⇌ Cis-dec-3-enoyl-[acyl-carrier protein] (n-C10:1)  (cytosol)

47. 3-oxoacyl-[acyl-carrier-protein] synthase (n-C12:1), EC 2.3.1.41
   Cis-dec-3-enoyl-[acyl-carrier protein] (n-C10:1) + H+ + Malonyl-[acyl-carrier protein] → 3-oxo-cis-dodec-5-enoyl-[acyl-carrier protein] + Acyl carrier protein + CO2  (cytosol)
   Genes: WP_018163771.1 or WP_018163776.1

48. 3-oxoacyl-[acyl-carrier-protein] reductase (n-C12:1), EC 1.1.1.100
   3-oxo-cis-dodec-5-enoyl-[acyl-carrier protein] + H+ + NADPH → (R)-3-hydroxy-cis-dodec-5-enoyl-[acyl-carrier protein] + NADP+  (cytosol)
   Genes: WP_018163775.1 or WP_018165330.1

49. 3-hydroxyacyl-[acyl-carrier-protein] dehydratase (n-C12:1), EC 4.2.1.61
   (R)-3-hydroxy-cis-dodec-5-enoyl-[acyl-carrier protein] → H2O + Trans-3-cis-5-dodecenoyl-[acyl-carrier protein]  (cytosol)
   Genes: WP_018163778.1

50. Enoyl-[acyl-carrier-protein] reductase (NADH) (n-C12:1), EC 1.3.1.9
   H+ + NADH + Trans-3-cis-5-dodecenoyl-[acyl-carrier protein] → Cis-dodec-5-enoyl-[acyl-carrier protein] (n-C12:1) + NAD+  (cytosol)
   Genes: WP_018163773.1

51. 3-oxoacyl-[acyl-carrier-protein] synthase (n-C14:1), EC 2.3.1.41
   Cis-dodec-5-enoyl-[acyl-carrier protein] (n-C12:1) + H+ + Malonyl-[acyl-carrier protein] → 3-oxo-cis-myristol-7-eoyl-[acyl-carrier protein] + Acyl carrier protein + CO2  (cytosol)
   Genes: WP_018163771.1 or WP_018163776.1

52. 3-oxoacyl-[acyl-carrier-protein] reductase (n-C14:1), EC 1.1.1.100
   3-oxo-cis-myristol-7-eoyl-[acyl-carrier protein] + H+ + NADPH → (R)-3-hydroxy-cis-myristol-7-eoyl-[acyl-carrier protein] + NADP+  (cytosol)
   Genes: WP_018163775.1 or WP_018165330.1

53. 3-hydroxyacyl-[acyl-carrier-protein] dehydratase (n-C14:1), EC 4.2.1.61
   (R)-3-hydroxy-cis-myristol-7-eoyl-[acyl-carrier protein] → H2O + Trans-3-cis-7-myristoleoyl-[acyl-carrier protein]  (cytosol)
   Genes: WP_018163778.1

54. Enoyl-[acyl-carrier-protein] reductase (NADH) (n-C14:1), EC 1.3.1.9
   H+ + NADH + Trans-3-cis-7-myristoleoyl-[acyl-carrier protein] → NAD+ + Cis-tetradec-7-enoyl-[acyl-carrier protein] (n-C14:1)  (cytosol)
   Genes: WP_018163773.1

55. Fatty-acyl-ACP hydrolase, EC 3.1.2.21
   H2O + Octanoyl-ACP (n-C8:0ACP) → Acyl carrier protein + H+ + Octanoate (n-C8:0)  (cytosol)

56. D-alanine-D-alanine ligase (reversible), EC 6.3.2.4
   2 D-Alanine + ATP ⇌ ADP + D-Alanyl-D-alanine + H+ + Phosphate  (cytosol)
   Genes: WP_018165522.1

57. UDP-N-acetylmuramoyl-L-alanyl-D-glutamyl-meso-2,6-diaminopimeloyl-D-alanyl-D-alanine synthetase, EC 6.3.2.10
   D-Alanyl-D-alanine + ATP + UDP-N-acetylmuramoyl-L-alanyl-D-gamma-glutamyl-meso-2,6-diaminopimelate → ADP + H+ + Phosphate + UDP-N-acetylmuramoyl-L-alanyl-D-glutamyl-meso-2,6-diaminopimeloyl-D-alanyl-D-alanine  (cytosol)
   Genes: WP_018165520.1

58. Phospho-N-acetylmuramoyl-pentapeptide-transferase (meso-2,6-diaminopimelate), EC 2.7.8.13
   Undecaprenyl phosphate + UDP-N-acetylmuramoyl-L-alanyl-D-glutamyl-meso-2,6-diaminopimeloyl-D-alanyl-D-alanine → Undecaprenyl-diphospho-N-acetylmuramoyl-L-alanyl-D-glutamyl-meso-2,6-diaminopimeloyl-D-alanyl-D-alanine + UMP  (cytosol)
   Genes: WP_018164933.1

59. UDP-N-acetylglucosamine-N-acetylmuramyl-(pentapeptide)pyrophosphoryl-undecaprenol N-acetylglucosamine transferase, EC 2.4.1.227
   UDP-N-acetyl-D-glucosamine + Undecaprenyl-diphospho-N-acetylmuramoyl-L-alanyl-D-glutamyl-meso-2,6-diaminopimeloyl-D-alanyl-D-alanine → H+ + Undecaprenyl-diphospho-N-acetylmuramoyl-(N-acetylglucosamine)-L-ala-D-glu-meso-2,6-diaminopimeloyl-D-ala-D-ala + UDP  (cytosol)
   Genes: WP_018165556.1

60. Fatty-acid-CoA ligase (tetradecenoate transport via vectoral Co-A coupling)
   ATP [cytosol] + CoA [cytosol] + H+ [periplasm] + Tetradecenoate (n-C14:1) [periplasm] → AMP [cytosol] + H+ [cytosol] + Diphosphate [cytosol] + Tetradecenoyl-CoA (n-C14:1CoA) [cytosol]

61. Fatty-acid-CoA thioesterase (tetradecenoate)
   H2O + Tetradecenoyl-CoA (n-C14:1CoA) → CoA + H+ + Tetradecenoate (n-C14:1)  (cytosol)

62. Glucosamine-1-phosphate N-acetyltransferase, EC 2.3.1.157
   Acetyl-CoA + D-Glucosamine 1-phosphate → N-Acetyl-D-glucosamine 1-phosphate + CoA + H+  (cytosol)
   Genes: WP_018165374.1

63. UDP-N-acetylglucosamine diphosphorylase, EC 2.7.7.23
   N-Acetyl-D-glucosamine 1-phosphate + H+ + UTP → Diphosphate + UDP-N-acetyl-D-glucosamine  (cytosol)
   Genes: WP_018165374.1

64. UDP-N-acetylglucosamine 1-carboxyvinyltransferase, EC 2.5.1.7
   Phosphoenolpyruvate + UDP-N-acetyl-D-glucosamine → Phosphate + UDP-N-acetyl-3-O-(1-carboxyvinyl)-D-glucosamine  (cytosol)
   Genes: WP_018164467.1 or WP_018165339.1

65. UDP-N-acetylenolpyruvoylglucosamine reductase, EC 1.3.1.98
   H+ + NADPH + UDP-N-acetyl-3-O-(1-carboxyvinyl)-D-glucosamine → NADP+ + UDP-N-acetylmuramate  (cytosol)
   Genes: WP_018165879.1

66. UDP-N-acetylmuramoyl-L-alanine synthetase, EC 6.3.2.8
   L-Alanine + ATP + UDP-N-acetylmuramate → ADP + H+ + Phosphate + UDP-N-acetylmuramoyl-L-alanine  (cytosol)
   Genes: WP_018165675.1

67. UDP-N-acetylmuramoyl-L-alanyl-D-glutamate synthetase, EC 6.3.2.9
   ATP + D-Glutamate + UDP-N-acetylmuramoyl-L-alanine → ADP + H+ + Phosphate + UDP-N-acetylmuramoyl-L-alanyl-D-glutamate  (cytosol)
   Genes: WP_018165555.1

68. UDP-N-acetylmuramoyl-L-alanyl-D-glutamyl-meso-2,6-diaminopimelate synthetase, EC 6.3.2.13
   Meso-2,6-Diaminoheptanedioate + ATP + UDP-N-acetylmuramoyl-L-alanyl-D-glutamate → ADP + H+ + Phosphate + UDP-N-acetylmuramoyl-L-alanyl-D-gamma-glutamyl-meso-2,6-diaminopimelate  (cytosol)
   Genes: WP_018165407.1 or WP_026183213.1

69. Alpha-D-glucose cytidylyltransferase, EC 2.7.7.33
   CTP + D-Glucose 1-phosphate + H+ ⇌ Diphosphate + CDP-glucose  (cytosol)

70. CDP glucose 4 6 dehydratase, EC 4.2.1.45
   CDP-glucose → H2O + CDP-4-dehydro-6-deoxy-D-glucose  (cytosol)

71. CDP 4 dehydro 6 deoxyglucose reductase
   H+ + NADH + CDP-4-dehydro-6-deoxy-D-glucose → H2O + NAD+ + CDP-4-dehydro-3-6-dideoxy-D-glucose  (cytosol)

72. CDP abequose synthase
   H+ + NADH + CDP-4-dehydro-3-6-dideoxy-D-glucose → NAD+ + CDP-abequose  (cytosol)

73. Abequosyl transferase
   CDP-abequose + Undecaprenyl diphosphate galactose-rhamnose-mannose → CDP + H+ + Undecaprenyl diphosphate galactose-rhamnose-mannose-abequose  (cytosol)

74. O-antigen Acetyl-Transferase
   Acetyl-CoA + Undecaprenyl diphosphate galactose-rhamnose-mannose-abequose → CoA + Undecaprenyl diphosphate galactose-rhamnose-mannose-abequose-acetyl  (cytosol)

75. Glucose-1-phosphate thymidylyltransferase, EC 2.7.7.24
   DTTP + D-Glucose 1-phosphate + H+ → DTDPglucose + Diphosphate  (cytosol)
   Genes: WP_018165354.1 or WP_018165476.1

76. DTDPglucose 4,6-dehydratase, EC 4.2.1.46
   DTDPglucose → DTDP-4-dehydro-6-deoxy-D-glucose + H2O  (cytosol)
   Genes: WP_018165353.1 or WP_018165474.1

77. DTDP-4-dehydrorhamnose 3,5-epimerase, EC 5.1.3.13
   DTDP-4-dehydro-6-deoxy-D-glucose → DTDP-4-dehydro-6-deoxy-L-mannose  (cytosol)
   Genes: WP_018165475.1

78. DTDP-4-dehydrorhamnose reductase, EC 1.1.1.133
   DTDP-4-dehydro-6-deoxy-L-mannose + H+ + NADPH → DTDP-L-rhamnose + NADP+  (cytosol)
   Genes: WP_018165715.1

79. Rhamnosyl transferase
   DTDP-L-rhamnose + Undecaprenyl diphosphate galactose → DTDP + H+ + Undecaprenyl diphosphate galactose-rhamnose  (cytosol)

80. Mannosyl transferase
   GDP-D-mannose + Undecaprenyl diphosphate galactose-rhamnose → GDP + H+ + Undecaprenyl diphosphate galactose-rhamnose-mannose  (cytosol)

81. UTP-glucose-1-phosphate uridylyltransferase (irreversible), EC 2.7.7.9
   D-Glucose 1-phosphate + H+ + UTP → Diphosphate + UDPglucose  (cytosol)
   Genes: WP_018164010.1 or WP_018165823.1

82. Glutamine-fructose-6-phosphate transaminase, EC 2.6.1.16
   D-Fructose 6-phosphate + L-Glutamine → D-Glucosamine 6-phosphate + L-Glutamate  (cytosol)
   Genes: WP_018165897.1

83. Phosphoglucosamine mutase, EC 5.4.2.10
   D-Glucosamine 1-phosphate ⇌ D-Glucosamine 6-phosphate  (cytosol)
   Genes: WP_018165852.1

84. Glutamate racemase, EC 5.1.1.3
   D-Glutamate ⇌ L-Glutamate  (cytosol)
   Genes: WP_018165686.1

85. Mannose-1-phosphate guanylyltransferase (GDP), EC 2.7.7.22
   GDP + H+ + D-Mannose 1-phosphate → GDP-D-mannose + Phosphate  (cytosol)

86. Murein D,D-carboxypeptidase (murein5p3p) (periplasm), EC 3.4.16.4
   H2O + Two linked disacharide pentapeptide and tripeptide murein units (uncrosslinked, middle of chain) → D-Alanine + Two linked disacharide tetrapeptide and tripeptide murein units (uncrosslinked, middle of chain)  (extracellular space)
   Genes: WP_018164085.1

87. Myo-inositol 1-phosphatase, EC 3.1.3.25
   H2O + 1D-myo-Inositol 1-phosphate → Myo-Inositol + Phosphate  (cytosol)
   Genes: WP_018165930.1

88. Murein polymerizing transglycosylase
   2 Undecaprenyl-diphospho-N-acetylmuramoyl-(N-acetylglucosamine)-L-ala-D-glu-meso-2,6-diaminopimeloyl-D-ala-D-ala → 2 H+ + Two linked disacharide pentapeptide murein units (uncrosslinked, middle of chain) + 2 Undecaprenyl diphosphate  (extracellular space)
   Genes: WP_018164920.1

89. Murein crosslinking transpeptidase 1A:(A2pm->D-ala) (periplasm)
   Two linked disacharide pentapeptide murein units (uncrosslinked, middle of chain) → D-Alanine + Two disacharide linked murein units, pentapeptide crosslinked tetrapeptide (A2pm->D-ala) (middle of chain)  (extracellular space)
   Genes: WP_018164920.1

90. Murein D,D-carboxypeptidase (murein5px4p) (periplasm), EC 3.4.16.4
   H2O + Two disacharide linked murein units, pentapeptide crosslinked tetrapeptide (A2pm->D-ala) (middle of chain) → D-Alanine + Two disacharide linked murein units, tetrapeptide corsslinked tetrapeptide (A2pm->D-ala) (middle of chain)  (extracellular space)
   Genes: WP_018164085.1

91. Murein crosslinking transpeptidase 1B:(A2pm->A2pm) (periplasm)
   Two linked disacharide pentapeptide murein units (uncrosslinked, middle of chain) → D-Alanyl-D-alanine + Two disacharide linked murein units, pentapeptide corsslinked tripeptide (A2pm->A2pm) (middle of chain)  (extracellular space)
   Genes: WP_018164920.1

92. Murein D,D-carboxypeptidase (murein5p5p) (periplasm), EC 3.4.16.4
   H2O + Two linked disacharide pentapeptide murein units (uncrosslinked, middle of chain) → D-Alanine + Two linked disacharide pentapeptide and tetrapeptide murein units (uncrosslinked, middle of chain)  (extracellular space)
   Genes: WP_018164085.1

93. Murein D,D-carboxypeptidase (murein5p4p) (periplasm), EC 3.4.16.4
   H2O + Two linked disacharide pentapeptide and tetrapeptide murein units (uncrosslinked, middle of chain) → D-Alanine + Two linked disacharide tetrapeptide murein units (uncrosslinked, middle of chain)  (extracellular space)
   Genes: WP_018164085.1

94. Murein polymerizing transglycosylase 2 (three linked units)
   Two linked disacharide pentapeptide murein units (uncrosslinked, middle of chain) + Undecaprenyl-diphospho-N-acetylmuramoyl-(N-acetylglucosamine)-L-ala-D-glu-meso-2,6-diaminopimeloyl-D-ala-D-ala → H+ + Three linked disacharide pentapeptide murein units (uncrosslinked, middle of chain) + Undecaprenyl diphosphate  (extracellular space)
   Genes: WP_018164920.1

95. Murein crosslinking transpeptidase 1A:(A2pm->D-ala) (periplasm)
   Three linked disacharide pentapeptide murein units (uncrosslinked, middle of chain) → 2 D-Alanine + Three disacharide linked murein units (pentapeptide crosslinked tetrapeptide (A2pm->D-ala) tetrapeptide corsslinked tetrapeptide (A2pm->D-ala)) (middle of chain)  (extracellular space)
   Genes: WP_018164920.1

96. Murein D,D-carboxypeptidase (murein5px4px4p) (periplasm), EC 3.4.16.4
   H2O + Three disacharide linked murein units (pentapeptide crosslinked tetrapeptide (A2pm->D-ala) tetrapeptide corsslinked tetrapeptide (A2pm->D-ala)) (middle of chain) → D-Alanine + Three disacharide linked murein units (tetrapeptide crosslinked tetrapeptide (A2pm->D-ala) & tetrapeptide corsslinked tetrapeptide (A2pm->D-ala)) (middle of chain)  (extracellular space)
   Genes: WP_018164085.1

97. Undecaprenyl-diphosphatase (periplasm)
   H2O + Undecaprenyl diphosphate → H+ + Phosphate + Undecaprenyl phosphate  (extracellular space)
   Genes: WP_018164589.1

98. Undecaprenyl-diphosphatase
   H2O + Undecaprenyl diphosphate → H+ + Phosphate + Undecaprenyl phosphate  (cytosol)
   Genes: WP_018164589.1

99. Undecaprenol-phosphate galactosephosphotransferase
   2 H+ + Undecaprenyl phosphate + UDPgalactose → UMP + Undecaprenyl diphosphate galactose  (cytosol)

Genes: WP_018163778.1, WP_018163775.1, WP_018165330.1, WP_018163771.1, WP_018163776.1, WP_018165522.1, WP_018163773.1, WP_018165374.1, WP_018165354.1, WP_018165476.1, WP_018164010.1, WP_018165823.1, WP_018165897.1, WP_018165686.1, WP_018164920.1, WP_018164085.1, WP_018165930.1, WP_018164933.1, WP_018165852.1, WP_018165475.1, WP_018165715.1, WP_018165353.1, WP_018165474.1, WP_018165407.1, WP_026183213.1, WP_018164467.1, WP_018165339.1, WP_018165556.1, WP_018165555.1, WP_018165675.1, WP_018165879.1, WP_018164589.1, WP_018165520.1